Polypeptide chain elongation in Bauldia litoralis

Class: Protein biosynthesis. Proteins placed by automatic annotation (unreviewed entries).

Other members. Genes: efp (SAMN02982931_01604, A0A1G6BLM3)
